Starch and sucrose metabolism - Skermanella mucosa
KEGG pathway smuc00500
Organism: Skermanella mucosa (Prokaryotes > Bacteria > Alphaproteobacteria > Skermanella)
The steps and any description are KEGG's general ones. This genome's genes are matched to them by orthology.
Class: Metabolism > Carbohydrate metabolism

Trehalose biosynthesis, D-glucose-1P => trehalose (module M00565, complete in this genome):
(1) D-Glucose 1-phosphate => ADP-glucose. ATP + D-Glucose 1-phosphate <=> Diphosphate + ADP-glucose (R00948, EC 2.7.7.27). Catalysed by glucose-1-phosphate adenylyltransferase: glgC (JL100_021530), glgC (JL100_028265).
(2) ADP-glucose => Amylose. ADP-glucose + Amylose <=> ADP + Amylose (R02421, EC 2.4.1.21). Catalysed by starch synthase: glgA (JL100_028260).
(3) Amylose <=> Starch (R02110, EC 2.4.1.18). Catalysed by 1,4-alpha-glucan branching enzyme: glgB (JL100_011765), JL100_022045.
(4) Starch => Maltodextrin. Starch + n H2O <=> (n+1) Maltodextrin (R11261, EC 3.2.1.68). Catalysed by isoamylase: glgX (JL100_011410), glgX (JL100_011810), glgX (JL100_022215).
(5) Maltodextrin <=> 1-alpha-D-[(1->4)-alpha-D-Glucosyl](n-1)-alpha-D-glucopyranoside (R01824, EC 5.4.99.15). Catalysed by (1->4)-alpha-D-glucan 1-alpha-D-glucosylmutase: treY (JL100_006990).
(6) 1-alpha-D-[(1->4)-alpha-D-Glucosyl](n-1)-alpha-D-glucopyranoside => alpha,alpha-Trehalose. 1-alpha-D-[(1->4)-alpha-D-Glucosyl](n-1)-alpha-D-glucopyranoside + H2O <=> alpha,alpha-Trehalose + Maltodextrin (R11256, EC 3.2.1.141). Catalysed by maltooligosyltrehalose trehalohydrolase: treZ (JL100_011800).

Glycogen degradation, glycogen => glucose-6P (module M00855, partly present):
(1) Starch => D-Glucose 1-phosphate. Starch + Orthophosphate <=> Amylose + D-Glucose 1-phosphate (R02111, EC 2.4.1.1). Catalysed by glycogen phosphorylase: JL100_009635, glgP (JL100_013630), JL100_022220; 4-alpha-glucanotransferase: malQ (JL100_011795).
(2) D-Glucose 1-phosphate <=> D-Glucose 6-phosphate (R08639, EC 5.4.2.2). Catalysed by phosphoglucomutase: JL100_021535.

Further reactions:
- D-Glucose 1-phosphate => UDP-glucose. UTP + D-Glucose 1-phosphate <=> Diphosphate + UDP-glucose (R00289, EC 2.7.7.9). Catalysed by UTP--glucose-1-phosphate uridylyltransferase: galU (JL100_019820).
- D-Glucose 1-phosphate => CDP-glucose. CTP + D-Glucose 1-phosphate <=> Diphosphate + CDP-glucose (R00956, EC 2.7.7.33). Catalysed by glucose-1-phosphate cytidylyltransferase: rfbF (JL100_017545).
- D-Glucose => D-Glucose 6-phosphate. ATP + D-Glucose <=> ADP + D-Glucose 6-phosphate (R00299, EC 2.7.1.2). Catalysed by glucokinase: JL100_022685.
- D-Glucose 6-phosphate <=> D-Fructose 6-phosphate (R00771, EC 5.3.1.9). Catalysed by glucose-6-phosphate isomerase: pgi (JL100_005765).
- UDP-glucose + D-Glucose 6-phosphate => alpha,alpha'-Trehalose 6-phosphate. UDP-glucose + alpha-D-Glucose 6-phosphate <=> UDP + alpha,alpha'-Trehalose 6-phosphate (R02737, EC 2.4.1.15). Catalysed by trehalose 6-phosphate synthase: otsA (JL100_022680).
- alpha,alpha'-Trehalose 6-phosphate => alpha,alpha-Trehalose. alpha,alpha'-Trehalose 6-phosphate + H2O <=> alpha,alpha-Trehalose + Orthophosphate (R02778, EC 3.1.3.12). Catalysed by trehalose 6-phosphate phosphatase: otsB (JL100_022670).
- alpha-Maltose 1-phosphate => Amylose. alpha-Maltose 1-phosphate + Amylose(n) <=> Orthophosphate + Amylose(n+2) (R09994, EC 2.4.99.16). Catalysed by starch synthase (maltosyl-transferring): JL100_008120.
- Cellobiose => D-Glucose. Cellobiose + H2O <=> 2 D-Glucose (R00306, EC 3.2.1.21). Catalysed by beta-glucosidase: JL100_016575, JL100_035350.
- Cellodextrin => Cellobiose + D-Glucose. Cellodextrin + (n-2) H2O <=> (n-2) D-Glucose + Cellobiose (R02887, EC 3.2.1.21). Catalysed by beta-glucosidase: JL100_016575, JL100_035350.
- Starch <=> Dextrin + Maltose (R02112, EC 3.2.1.1). Catalysed by maltose alpha-D-glucosyltransferase / alpha-amylase: treS (JL100_011760).
- Maltose => D-Glucose. Maltose + H2O <=> 2 D-Glucose (R00028, EC 3.2.1.20). Catalysed by alpha-glucosidase: JL100_005600, JL100_019410, JL100_019720, JL100_035685.
- Maltose <=> alpha,alpha-Trehalose (R01557, EC 5.4.99.16). Catalysed by maltose alpha-D-glucosyltransferase / alpha-amylase: treS.
- Maltose => D-Glucose + Amylose. Amylose + n D-Glucose <=> n Maltose (R05196, EC 2.4.1.25). Catalysed by 4-alpha-glucanotransferase: malQ.
- Maltodextrin => Maltose. Maltodextrin + H2O <=> Maltose (R11262, EC 3.2.1.1). Catalysed by maltose alpha-D-glucosyltransferase / alpha-amylase: treS.
- Sucrose => D-Glucose + D-Fructose. Sucrose + H2O <=> D-Fructose + D-Glucose (R00801, EC 3.2.1.20). Catalysed by alpha-glucosidase: JL100_005600, JL100_019410, JL100_019720, JL100_035685.
- D-Fructose => D-Fructose 6-phosphate. ATP + D-Fructose <=> ADP + D-Fructose 6-phosphate (R00760, EC 2.7.1.4). Catalysed by fructokinase: JL100_010930, JL100_013050, JL100_034265.
- UDP-glucose => Cellulose. UDP-glucose + Cellulose <=> UDP + Cellulose (R02889, EC 2.4.1.12). Catalysed by cellulose synthase (UDP-forming): bcsA (JL100_026035).
- beta-D-Glucoside => D-Glucose. beta-D-Glucoside + H2O <=> D-Glucose + ROH (R03527, EC 3.2.1.21). Catalysed by beta-glucosidase: JL100_016575, JL100_035350.

Modules complete in this genome:
- Trehalose biosynthesis, D-glucose-1P => trehalose (M00565)
- Glycogen biosynthesis, glucose-1P => glycogen/starch (M00854)
